MapMan bin: Multi-process regulation > Rop-GTPase regulatory system > ROP GTPase effector activities
Species: Triticum aestivum
Database: MapMan bin assignment (PLAZA 5.0)
Identifier: 27.4.5
Parent bin: Multi-process regulation > Rop-GTPase regulatory system
Child terms with annotated genes: Multi-process regulation > Rop-GTPase regulatory system > ROP GTPase effector activities > GTPase effector (RIP) (11); Multi-process regulation > Rop-GTPase regulatory system > ROP GTPase effector activities > GTPase effector (RIC) (24); Multi-process regulation > Rop-GTPase regulatory system > ROP GTPase effector activities > GTPase effector (BDR) (21)

Multi-process regulation > Rop-GTPase regulatory system > ROP GTPase effector activities > GTPase effector (RIP) (11):
LOC123062099, LOC123062503, LOC123070828, LOC123071310, LOC123079218, LOC123079651, LOC123107543, LOC123173304, LOC123180188, LOC123188774, TraesCS1D03G0796300

Multi-process regulation > Rop-GTPase regulatory system > ROP GTPase effector activities > GTPase effector (RIC) (24):
LOC123066189, LOC123114303, TraesCS2B03G1371100, TraesCS4A03G0839200, LOC123066178, LOC123185258, LOC123133896, LOC123186180, LOC123114301, LOC123054667, LOC123141280, LOC123042188, LOC123087633, LOC123134942, LOC123059015, LOC123063076, LOC123082669, LOC123049221, LOC123050392, LOC123123791, LOC123041222, LOC123130424, TraesCS5D03G1166100, LOC123075238

Multi-process regulation > Rop-GTPase regulatory system > ROP GTPase effector activities > GTPase effector (BDR) (21):
LOC123044354 LOC123052226 LOC123062145 LOC123070871 LOC123079263 LOC123084803 LOC123085398 LOC123086850 LOC123091126 LOC123092637 LOC123093283 LOC123096126 LOC123097947 LOC123098550 LOC123102423 LOC123110596 LOC123111398 LOC123117775 LOC123119625 LOC123166966 LOC123188173
